A KEGG organism pathway
Organism: Alloacidobacterium dinghuense (Prokaryotes > Bacteria > Acidobacteriota > Alloacidobacterium)
Genes are placed on KEGG's reference pathway by orthology. The organism may not use every step.

[Reaction sequence 1]
Step 1: D-Galactose <=> alpha-D-Galactose (R10619, EC 5.1.3.3). Catalysed by aldose 1-epimerase: H7849_07365.
Step 2: alpha-D-Galactose => alpha-D-Galactose 1-phosphate. ATP + alpha-D-Galactose <=> ADP + alpha-D-Galactose 1-phosphate (R01092, EC 2.7.1.6). Catalysed by galactokinase: galK (H7849_22285).
Step 3: alpha-D-Galactose 1-phosphate + UDP-glucose <=> UDP-alpha-D-galactose + D-Glucose 1-phosphate. UDP-glucose + alpha-D-Galactose 1-phosphate <=> D-Glucose 1-phosphate + UDP-alpha-D-galactose (R00955, EC 2.7.7.12). Catalysed by UDPglucose--hexose-1-phosphate uridylyltransferase: H7849_14125.
Step 4: UDP-alpha-D-galactose <=> UDP-glucose. UDP-glucose <=> UDP-alpha-D-galactose (R00291, EC 5.1.3.2). Catalysed by UDP-glucose 4-epimerase: H7849_10900, H7849_16820, galE (H7849_00905), H7849_01365.

[Further reactions]
  D-Tagatose 6-phosphate <=> D-Tagatose 1,6-bisphosphate. D-Tagatose 6-phosphate + ATP <=> D-Tagatose 1,6-bisphosphate + ADP (R03236, EC 2.7.1.11). Catalysed by ATP-dependent phosphofructokinase / diphosphate-dependent phosphofructokinase: H7849_07920.
  D-Tagatose 1,6-bisphosphate <=> Glycerone phosphate + D-Glyceraldehyde 3-phosphate (R01069, EC 4.1.2.40). Catalysed by tagatose 1,6-diphosphate aldolase: H7849_02320.
  Lactose => alpha-D-Glucose + D-Galactose. Lactose + H2O <=> alpha-D-Glucose + D-Galactose (R01678, EC 3.2.1.23). Catalysed by beta-galactosidase: H7849_25260, H7849_06455.
  alpha-D-Glucose <=> alpha-D-Glucose 6-phosphate. ATP + alpha-D-Glucose <=> ADP + alpha-D-Glucose 6-phosphate (R01786, EC 2.7.1.2). Catalysed by glucokinase: glk (H7849_02015); glucokinase: H7849_13085, H7849_20730, H7849_25400, H7849_09245.
  Galactan => D-Galactose. Galactan + H2O <=> D-Galactose + Galactan (R01105, EC 3.2.1.23). Catalysed by beta-galactosidase: H7849_25260, H7849_06455; beta-galactosidase: H7849_19235, H7849_21070, H7849_21075.
  alpha-D-Galactosyl-(1->3)-1D-myo-inositol <=> D-Galactose + myo-Inositol. alpha-D-Galactosyl-(1->3)-1D-myo-inositol + H2O <=> myo-Inositol + D-Galactose (R01194, EC 3.2.1.22). Catalysed by alpha-galactosidase: H7849_25290, H7849_26260, H7849_08025, H7849_08750, H7849_08775.
  Raffinose => Sucrose. Raffinose + H2O <=> D-Galactose + Sucrose (R01103, EC 3.2.1.22). Catalysed by alpha-galactosidase: H7849_25290, H7849_26260, H7849_08025, H7849_08750, H7849_08775.
  Sucrose => D-Glucose + D-Fructose. Sucrose + H2O <=> D-Fructose + D-Glucose (R00801, EC 3.2.1.10, 3.2.1.20, 3.2.1.26). Catalysed by oligo-1,6-glucosidase: H7849_23640; alpha-glucosidase: H7849_12655, H7849_22925, H7849_04385, H7849_06225, H7849_06375; beta-fructofuranosidase: H7849_18140.
  Raffinose => Melibiose. Raffinose + H2O <=> Melibiose + D-Fructose (R02410, EC 3.2.1.26). Catalysed by beta-fructofuranosidase: H7849_18140.
  Melibiose => D-Galactose + D-Glucose. Melibiose + H2O <=> D-Galactose + D-Glucose (R01101, EC 3.2.1.22). Catalysed by alpha-galactosidase: H7849_25290, H7849_26260, H7849_08025, H7849_08750, H7849_08775.
  Stachyose => D-Galactose + Raffinose. Stachyose + H2O <=> Raffinose + D-Galactose (R03634, EC 3.2.1.22). Catalysed by alpha-galactosidase: H7849_25290, H7849_26260, H7849_08025, H7849_08750, H7849_08775.
  Stachyose => D-Gal alpha 1->6D-Gal alpha 1->6D-Glucose. Stachyose + H2O <=> D-Gal alpha 1->6D-Gal alpha 1->6D-Glucose + D-Fructose (R03635, EC 3.2.1.26). Catalysed by beta-fructofuranosidase: H7849_18140.
  D-Gal alpha 1->6D-Gal alpha 1->6D-Glucose => Melibiose + D-Galactose. D-Gal alpha 1->6D-Gal alpha 1->6D-Glucose + H2O <=> D-Galactose + Melibiose (R05549, EC 3.2.1.22). Catalysed by alpha-galactosidase: H7849_25290, H7849_26260, H7849_08025, H7849_08750, H7849_08775.
  D-Glucose 1-phosphate <=> UDP-glucose. UTP + D-Glucose 1-phosphate <=> Diphosphate + UDP-glucose (R00289, EC 2.7.7.9). Catalysed by UTP--glucose-1-phosphate uridylyltransferase: galU (H7849_18255).
  D-Glucose 1-phosphate <=> alpha-D-Glucose 6-phosphate (R00959, EC 5.4.2.2). Catalysed by phosphoglucomutase: H7849_13995.
  3-beta-D-Galactosyl-sn-glycerol <=> Glycerol + D-Galactose. 3-beta-D-Galactosyl-sn-glycerol + H2O <=> D-Galactose + Glycerol (R01104, EC 3.2.1.22). Catalysed by alpha-galactosidase: H7849_25290, H7849_26260, H7849_08025, H7849_08750, H7849_08775.
  Epimelibiose <=> D-Mannose + D-Galactose. Epimelibiose + H2O <=> D-Mannose + D-Galactose (R01329, EC 3.2.1.22). Catalysed by alpha-galactosidase: H7849_25290, H7849_26260, H7849_08025, H7849_08750, H7849_08775.
  Melibiitol <=> D-Sorbitol + D-Galactose. Melibiitol + H2O <=> D-Sorbitol + D-Galactose (R02926, EC 3.2.1.22). Catalysed by alpha-galactosidase: H7849_25290, H7849_26260, H7849_08025, H7849_08750, H7849_08775.
  D-Galactosamine 6-phosphate => D-Tagatose 6-phosphate. D-Galactosamine 6-phosphate + H2O <=> D-Tagatose 6-phosphate + Ammonia (R08365, EC 3.5.99.-). Catalysed by D-galactosamine 6-phosphate deaminase/isomerase: H7849_07500.

Name of this pathway: Galactose metabolism - Alloacidobacterium dinghuense
KEGG pathway adin00052
Class: Metabolism > Carbohydrate metabolism

[Modules complete in this genome]
  Galactose degradation, Leloir pathway, galactose => alpha-D-glucose-1P (M00632)
  UDP-Gal biosynthesis, Gal => UDP-Gal (M00554)
